# Polycomb repressive complex - Arvicanthis niloticus (African grass rat)
KEGG pathway anu03083
Organism: Arvicanthis niloticus (African grass rat) (Eukaryotes > Animals > Mammals > Rodents)
Genes are placed on KEGG's reference pathway by orthology. The organism may not use every step.
Class: Genetic Information Processing > Chromosome

[Genes]
  Skp1 (117710775): S-phase kinase-associated protein 1 [K03094]
  Csnk2b (117724357): casein kinase II subunit beta [K03115]
  Max (117697364): protein max isoform X1 [K04453]
  Max (143437074): protein max isoform X1 [K04453]
  Crebbp (117710697): CREB-binding protein isoform X1 [K04498; EC 2.3.1.48]
  Ep300 (117718741): histone acetyltransferase p300 isoform X1 [K04498; EC 2.3.1.48]
  Tfdp1 (117721563): transcription factor Dp-1 isoform X1 [K04683]
  Hdac1 (117709000): histone deacetylase 1 [K06067; EC 3.5.1.98]
  Hdac2 (117724593): histone deacetylase 2 [K06067; EC 3.5.1.98]
  117694488: ubiquitin-conjugating enzyme E2 2-like [K06689; EC 2.3.2.23]
  117694495: ubiquitin-conjugating enzyme E2 D4-like [K06689; EC 2.3.2.23]
  117694509: ubiquitin-conjugating enzyme E2 D2-like [K06689; EC 2.3.2.23]
  117695482: ubiquitin-conjugating enzyme E2 D3 [K06689; EC 2.3.2.23]
  Ube2d3 (117706650): ubiquitin-conjugating enzyme E2 D3 [K06689; EC 2.3.2.23]
  117712536: ubiquitin-conjugating enzyme E2 D2B [K06689; EC 2.3.2.23]
  Ube2d4 (117712959): ubiquitin-conjugating enzyme E2 D4 isoform X1 [K06689; EC 2.3.2.23]
  Ube2d2 (117719810): ubiquitin-conjugating enzyme E2 D2 [K06689; EC 2.3.2.23]
  Ube2d1 (117724960): ubiquitin-conjugating enzyme E2 D1 isoform X1 [K06689; EC 2.3.2.23]
  Bap1 (117706205): ubiquitin carboxyl-terminal hydrolase BAP1 isoform X1 [K08588; EC 3.4.19.12]
  Yy2 (117694502): transcription factor YY2 [K09201]
  Yy1 (117697130): transcriptional repressor protein YY1 [K09201]
  Yy1 (143436784): transcriptional repressor protein YY1 [K09201]
  E2f6 (117716949): transcription factor E2F6 isoform X1 [K09390]
  Foxk1 (117698061): forkhead box protein K [K09404]
  Foxk2 (117710727): forkhead box protein K2 [K09404]
  Foxk1 (143438053): forkhead box protein K1 [K09404]
  Ogt (117695382): UDP-N-acetylglucosamine--peptide N-acetylglucosaminyltransferase 110 kDa subunit isoform X1 [K09667; EC 2.4.1.255]
  Kdm2b (117697917): F-box and leucine-rich repeat protein 10/11 [K10276; EC 1.14.11.27]
  Kdm2a (117703820): lysine-specific demethylase 2A isoform X2 [K10276; EC 1.14.11.27]
  Kdm2b (143437751): lysine-specific demethylase 2B isoform X1 [K10276; EC 1.14.11.27]
  117702288: E3 ubiquitin-protein ligase RING1 [K10695; EC 2.3.2.27]
  Rnf2 (117716316): E3 ubiquitin-protein ligase RING2 [K10695; EC 2.3.2.27]
  Ring1 (117724485): E3 ubiquitin-protein ligase RING1 [K10695; EC 2.3.2.27]
  Rbbp4 (117708520): histone-binding protein RBBP4 [K10752]
  Ezh2 (117720944): histone-lysine N-methyltransferase EZH2 isoform X2 [K11430; EC 2.1.1.356]
  Cbx4 (117710816): E3 SUMO-protein ligase CBX4 isoform X2 [K11452; EC 2.3.2.-]
  Cbx7 (117719138): chromobox protein 7 [K11454]
  Cbx8 (117710817): chromobox protein 8 [K11455]
  Phc1 (117714750): polyhomeotic-like protein 1 [K11456]
  Phc3 (117706850): polyhomeotic-like protein 3 [K11458]
  Bmi1 (117713549): polycomb group RING finger protein 4 [K11459]
  Pcgf2 (117711310): polycomb group RING finger protein 2 [K11460]
  Scmh1 (117708648): polycomb protein SCMH1 [K11461]
  Eed (117720529): polycomb protein EED [K11462]
  Suz12 (117710674): polycomb protein SUZ12 [K11463]
  117694412: sex comb on midleg-like protein 2 [K11465]
  Phf1 (117724479): PHD finger protein 1 isoform X1 [K11467]
  117702213: YY1-associated factor 2 [K11468]
  Yaf2 (117718812): YY1-associated factor 2 [K11468]
  Rybp (117715137): RING1 and YY1-binding protein [K11469]
  Pcgf6 (117697918): polycomb group RING finger protein 6 [K11470]
  Asxl1 (117703328): additional sex combs-like protein [K11471]
  Asxl2 (117717056): additional sex combs-like protein [K11471]
  Asxl3 (117719973): additional sex combs-like protein [K11471]
  Jarid2 (117713575): protein Jumonji [K11478]
  Aurkb (117710812): aurora kinase B [K11479; EC 2.7.11.1]
  Mtf2 (117713010): metal-response element-binding transcription factor 2 isoform X2 [K11485]
  Phf19 (117703515): PHD finger protein 19 [K11486]
  Pcgf1 (117714692): polycomb group RING finger protein 1 [K11487]
  Pcgf3 (117712719): polycomb group RING finger protein 3 [K11488]
  Pcgf5 (117714269): polycomb group RING finger protein 5 [K11489]
  Cbx3 (117720745): chromobox protein 3 [K11586]
  Rbbp7 (117694117): histone-binding protein RBBP7 [K11659]
  Dcaf7 (117710482): DDB1- and CUL4-associated factor 7 [K11805]
  Usp7 (117710204): ubiquitin carboxyl-terminal hydrolase 7 isoform X1 [K11838; EC 3.4.19.12]
  Usp45 (117698617): ubiquitin carboxyl-terminal hydrolase 16/45 [K11844; EC 3.4.19.12]
  Usp16 (117717648): ubiquitin carboxyl-terminal hydrolase 16 isoform X1 [K11844; EC 3.4.19.12]
  Usp45 (143438484): ubiquitin carboxyl-terminal hydrolase 45 isoform X1 [K11844; EC 3.4.19.12]
  Tex10 (117709229): pre-rRNA-processing protein IPI1 [K14827]
  Wdr5 (117703883): COMPASS component SWD3 [K14963]
  117717759: COMPASS component SWD3 [K14963]
  Hcfc1 (117694168): host cell factor 1 isoform X1 [K14966]
  Ezh1 (117710591): histone-lysine N-methyltransferase EZH1 isoform X2 [K17451; EC 2.1.1.356]
  Aebp2 (117714904): zinc finger protein AEBP2 isoform X1 [K17452]
  Auts2 (143437860): autism susceptibility gene 2 protein [K23214]
  Bcor (117694152): bcl-6 corepressor [K23215]
  Mbd5 (117703020): methyl-CpG-binding domain protein 5 [K23219]
  Mga (117702887): MAX gene-associated protein [K23399]
  Bcorl1 (117694571): BCL-6 corepressor-like protein 1 [K26199]
  Fbrs (117703840): fibrosin-1 [K26253]
  Fbrsl1 (117697863): fibrosin-1-like protein [K26254]
  Epop (117710028): elongin BC and Polycomb repressive complex 2-associated protein [K26259]
  Lcor (117710431): ligand-dependent corepressor [K26260]
  Sfmbt1 (117706297): scm-like with four MBT domains protein [K26269]
  Sfmbt2 (117713821): scm-like with four MBT domains protein [K26269]
  Mbd6 (143436300): methyl-CpG-binding domain protein 6 [K26585]
